Organism: Glycine max
Source: MapMan bin assignment (MapMan store resource 533)

Genes assigned to this bin (2):
- glyma.07g208700
- LOC100305614 (uncharacterized LOC100305614)

MapMan bin: RNA biosynthesis > RNA polymerase I-dependent transcription > regulatory protein (CBP) of CCG/MEE12 activity
Identifier: 15.2.4
Parent bin: RNA biosynthesis > RNA polymerase I-dependent transcription
